Pathway: Transcriptional misregulation in cancer - Rhinolophus hipposideros (lesser horseshoe bat)
KEGG pathway rhii05202
Organism: Rhinolophus hipposideros (lesser horseshoe bat) (Eukaryotes > Animals > Mammals > Chiroptera)
The steps and any description are KEGG's general ones. This genome's genes are matched to them by orthology.
Only part of this genome's gene assignments is listed here.
Class: Human Diseases > Cancer: overview

Interactions and regulation (reference wiring, genes placed by orthology):
  RXRA/RXRG binds PPARG.
  SIN3A binds NCOR1.

Genes:
  HPGD (308508912): 15-hydroxyprostaglandin dehydrogenase (NAD) [K00069; EC 1.1.1.141]
  FUT8 (308498086): glycoprotein 6-alpha-L-fucosyltransferase [K00717; EC 2.4.1.68]
  PLAT (308496827): tissue plasminogen activator [K01343; EC 3.4.21.68]
  PLAU (308508163): urokinase plasminogen activator [K01348; EC 3.4.21.73]
  LOC308497713 (308497713): granzyme B [K01353; EC 3.4.21.79]
  WNT16 (308492993): wingless-type MMTV integration site family, member 16 [K01558]
  BAX (308489750): apoptosis regulator BAX [K02159]
  NFKB1 (308496654): nuclear factor NF-kappa-B p105 subunit [K02580]
  NGFR (308488610): tumor necrosis factor receptor superfamily member 16 [K02583]
  CD40 (308490872): tumor necrosis factor receptor superfamily member 5 [K03160]
  TRAF1 (308504974): TNF receptor-associated factor 1 [K03172]
  NTRK1 (308487239): neurotrophic tyrosine kinase receptor type 1 [K03176; EC 2.7.10.1]
  ETV7 (308493191): ETS translocation variant 6/7 [K03211]
  ETV6 (308501588): ETS translocation variant 6/7 [K03211]
  ELK4 (308487413): ETS domain-containing protein Elk-4 [K04376]
  MYC (308506816): Myc proto-oncogene protein [K04377]
  IL1R2 (308505650): interleukin 1 receptor type II [K04387]
  CD14 (308491694): monocyte differentiation antigen CD14 [K04391]
  GADD45G (308505173): growth arrest and DNA-damage-inducible protein [K04402]
  GADD45B (308509213): growth arrest and DNA-damage-inducible protein [K04402]
  TP53 (308489091): tumor protein p53 [K04451]
  DDIT3 (308502442): DNA damage-inducible transcript 3 [K04452]
  MAX (308498084): Max protein [K04453]
  MEF2C (308500058): MADS-box transcription enhancer factor 2C [K04454]
  BCL2L1 (308490939): Bcl-2-like 1 (apoptosis regulator Bcl-X) [K04570]
  NCOR1 (308488165): nuclear receptor co-repressor 1 [K04650]
  SMAD1 (308508653): mothers against decapentaplegic homolog 1 [K04676]
  RELA (308504232): transcription factor p65 [K04735]
  IL2RB (308502453): interleukin 2 receptor beta [K05069]
  IGF1R (308493949): insulin-like growth factor 1 receptor [K05087; EC 2.7.10.1]
  CSF1R (308491481): macrophage colony-stimulating factor 1 receptor [K05090; EC 2.7.10.1]
  FLT3 (308496532): fms-related tyrosine kinase 3 [K05092; EC 2.7.10.1]
  LOC308494672 (308494672): FMS-like tyrosine kinase 1 [K05096; EC 2.7.10.1]
  FLT1 (308496529): FMS-like tyrosine kinase 1 [K05096; EC 2.7.10.1]
  MET (308493087): proto-oncogene tyrosine-protein kinase Met [K05099; EC 2.7.10.1]
  GRIA3 (308494363): glutamate receptor 3 [K05199]
  IL6 (308510498): interleukin 6 [K05405]
  IGF1 (308502349): insulin-like growth factor 1 [K05459]
  LOC308492267 (308492267): histone deacetylase 1/2 [K06067; EC 3.5.1.98]
  HDAC2 (308495837): histone deacetylase 1/2 [K06067; EC 3.5.1.98]
  HDAC1 (308500836): histone deacetylase 1/2 [K06067; EC 3.5.1.98]
  FCGR1A (308487440): high affinity immunoglobulin gamma Fc receptor I [K06498]
  PROM1 (308500416): prominin 1 [K06532]
  ITGB7 (308502007): integrin beta 7 [K06590]
  CDKN1B (308502540): cyclin-dependent kinase inhibitor 1B [K06624]
  CCNA1 (308496708): cyclin-A [K06627]
  LOC308502188 (308502188): cyclin-A [K06627]
  CCNA2 (308509286): cyclin-A [K06627]
  LOC308487148 (308487148): E3 ubiquitin-protein ligase Mdm2 [K06643; EC 2.3.2.27]
  MDM2 (308502521): E3 ubiquitin-protein ligase Mdm2 [K06643; EC 2.3.2.27]
  FOXO1 (308496339): forkhead box protein O1 [K07201]
  RUNX1 (308488775): runt-related transcription factor 1 [K08367]
  RXRA (308505145): retinoid X receptor alpha [K08524]
  RXRG (308487868): retinoid X receptor gamma [K08526]
  PPARG (308507255): peroxisome proliferator-activated receptor gamma [K08530]
  ATF1 (308501813): activating transcription factor 1 [K09053]
  CEBPA (308490104): CCAAT/enhancer binding protein (C/EBP), alpha [K09055]
  TFE3 (308494382): transcription factor E3 [K09105]
  MYCN (308505839): N-myc proto-oncogene protein [K09109]
  KMT2A (308503553): [histone H3]-lysine4 N-trimethyltransferase MLL1 [K09186; EC 2.1.1.354]
  WT1 (308503558): Wilms tumor protein 1 [K09234]
  PAX8 (308506129): paired box protein 8 [K09293]
  PAX3 (308498473): paired box protein 3/7 [K09381]
  PAX7 (308500759): paired box protein 3/7 [K09381]
  PAX5 (308505254): paired box protein 5 [K09383]
  ETV1 (308510142): ets translocation variant 1 [K09431]
  MITF (308507761): microphthalmia-associated transcription factor [K09455]
  TMPRSS2 (308503301): transmembrane protease serine 2 [K09633; EC 3.4.21.122]
  LOC308498083 (308498083): interleukin 8 [K10030]
  CEBPB (308491216): CCAAT/enhancer binding protein (C/EBP), beta [K10048]
  IGFBP3 (308510216): insulin-like growth factor-binding protein 3 [K10138]
  ZBTB17 (308500798): zinc finger and BTB domain-containing protein 17 [K10500]
  LOC308487145 (308487145): histone H3 [K11253]
  LOC308487441 (308487441): histone H3 [K11253]
  LOC308487761 (308487761): histone H3 [K11253]
  H3-3B (308488301): histone H3 [K11253]
  LOC308490718 (308490718): histone H3 [K11253]
  H3-4 (308491789): histone H3 [K11253]
  H3-3A (308493362): histone H3 [K11253]
  LOC308493556 (308493556): histone H3 [K11253]
  LOC308494899 (308494899): histone H3 [K11253]
  LOC308497623 (308497623): histone H3 [K11253]
  LOC308497887 (308497887): histone H3 [K11253]
  LOC308499040 (308499040): histone H3 [K11253]
  LOC308500570 (308500570): histone H3 [K11253]
  LOC308505905 (308505905): histone H3 [K11253]
  LOC308506644 (308506644): histone H3 [K11253]
  LOC308506710 (308506710): histone H3 [K11253]
  LOC308510685 (308510685): histone H3 [K11253]
  H3C2 (308510686): histone H3 [K11253]
  LOC308510688 (308510688): histone H3 [K11253]
  LOC308510689 (308510689): histone H3 [K11253]
  LOC308510690 (308510690): histone H3 [K11253]
  H3C1 (308510691): histone H3 [K11253]
  LOC308510692 (308510692): histone H3 [K11253]
  LOC308510693 (308510693): histone H3 [K11253]
  LOC308510694 (308510694): histone H3 [K11253]
  DOT1L (308508986): [histone H3]-lysine79 N-trimethyltransferase [K11427; EC 2.1.1.360]
  KDM6A (308494308): lysine-specific demethylase 6A [K11447; EC 1.14.11.68]
  SIN3A (308498302): paired amphipathic helix protein Sin3a [K11644]
  FUS (308493746): RNA-binding protein FUS [K13098]
  BAK1 (308496178): Bcl-2 homologous antagonist/killer [K14021]
  MEN1 (308503097): menin [K14970]
  ETV5 (308503880): ets translocation variant 5 [K15593]
  MEIS1 (308505578): homeobox protein Meis1 [K15613]
  EYA1 (308506632): eyes absent homolog 1 [K15616; EC 3.1.3.48]
  SS18L1 (308491183): protein SSXT [K15623]
  SS18 (308509798): protein SSXT [K15623]
  BIRC2 (308503157): baculoviral IAP repeat-containing protein 2/3 [K16060]
  BIRC3 (308503506): baculoviral IAP repeat-containing protein 2/3 [K16060]
  LOC308491539 (308491539): DNA-binding protein inhibitor ID2 [K17693]
  ID2 (308505776): DNA-binding protein inhibitor ID2 [K17693]
  LOC308510375 (308510375): DNA-binding protein inhibitor ID2 [K17693]
  BCL11B (308497280): B-cell lymphoma/leukemia 11B [K22046]
